# Redox homeostasis > thiol-based redox regulation > thioredoxin activities > plastidial thioredoxin (WCRKC)

Organism: Acer truncatum
Source: MapMan bin assignment (PLAZA 5.0)

Genes assigned to this bin (2):
- Atru.chr8.1147
- Atru.chr12.828

Identifier: 10.4.3.9
Parent bin: Redox homeostasis > thiol-based redox regulation > thioredoxin activities
